7,8-dihydroneopterin triphosphate biosynthesis in Alicyclobacillus acidocaldarius subsp. acidocaldarius DSM 446

Class: Cofactor biosynthesis. Proteins placed by automatic annotation (unreviewed entries).

Sub-pathway: 7,8-dihydroneopterin triphosphate from GTP
Step 1 of 1: GTP cyclohydrolase I (EC 3.5.4.16). Genes: folE (Aaci_2817, C8WUK5), folE (Aaci_0977, C8WV27)
  GTP + H2O = 7,8-dihydroneopterin 3'-triphosphate + formate + H(+) [RHEA:17473]
